Organism: Paraburkholderia lycopersici. Proteins placed by automatic annotation (unreviewed entries).

Sub-pathway: (R)-lactate from methylglyoxal
Step 1 of 2: lactoylglutathione lyase (EC 4.4.1.5). Genes: SAMN05421548_12659 (A0A1G6XXG3)
  (R)-S-lactoylglutathione = methylglyoxal + glutathione [RHEA:19069]
Step 2 of 2: hydroxyacylglutathione hydrolase (EC 3.1.2.6). Genes: gloB (SAMN05421548_121114, A0A1G6VRB8)
  an S-(2-hydroxyacyl)glutathione + H2O = a 2-hydroxy carboxylate + glutathione + H(+) [RHEA:21864]

Pathway: methylglyoxal degradation (secondary metabolite metabolism) in Paraburkholderia lycopersici.
